A KEGG organism pathway
Organism: Xenorhabdus doucetiae (Prokaryotes > Bacteria > Enterobacteria > Xenorhabdus)
The steps and any description are KEGG's general ones. This genome's genes are matched to them by orthology.

## Genes
XDD1_2115: putative outer membrane efflux protein [K12340]
tolC (XDD1_3401): Outer membrane protein tolC [K12340]
secD (XDD1_0835): Protein-export membrane protein secD [K03072]
secF (XDD1_0836): Protein-export membrane protein secF [K03074]
secE (XDD1_3647): Preprotein translocase subunit secE [K03073]
secG (XDD1_0475): Protein-export membrane protein secG [K03075]
secY (XDD1_0300): Preprotein translocase subunit secY [K03076]
XDD1_0834: conserved exported protein of unknown function [K03210]
oxaA (XDD1_3972): Inner membrane protein oxaA [K03217]
secA (XDD1_3009): Protein translocase subunit secA [K03070; EC 7.4.2.8]
secM (XDD1_3010): Secretion monitor [K13301]
ftsY (XDD1_3578): Cell division protein ftsY [K03110]
secB (XDD1_0156): Protein-export protein secB [K03071]
ffh (XDD1_1206): Signal recognition particle protein [K03106; EC 3.6.5.4]
tatA (XDD1_3196): Sec-independent protein translocase protein tatA/E homolog [K03116]
tatB (XDD1_3195): Involved in membrane translocation of periplasmic proteins that preserves folded structures and bound ligands [K03117]
tatC (XDD1_3194): Sec-independent protein translocase protein tatC [K03118]
xhlB (XDD1_3767): XhlB, XhlA hemolysin secretion/activation protein (TpsB) [K11017]
xhlA (XDD1_3768): XhlA, Cell surface associated hemolysin (TpsA) [K11016]
XDD1_0972: VgrG [K11904]
XDD1_1114: putative VrgG protein [K11904]
XDD1_1902: Conserved hypothetical protein (Vgr family protein, that may be secreted via SST VI system) [K11904]
XDD1_2049: Conserved hypothetical protein (Vgr family protein, that may be secreted via SST VI system) [K11904]
XDD1_2359: putative Vrg family protein [K11904]
XDD1_3713: VgrG [K11904]
XDD1_3736: VgrG [K11904]
XDD1_3747: Lysozyme (fragment) [K11904]
XDD1_1889: putative secretion system effector of SST VI cluster (Hcp family) [K11903]
XDD1_2035: putative secretion system effector of SST VI cluster (Hcp family) [K11903]
hcp (XDD1_3766): Hemolysin-coregulated protein Hcp(probable secreted cytotoxin of SST VI component) [K11903]
XDD1_1896: conserved exported protein of unknown function (probable component of SST VI cluster) [K11906]
XDD1_2042: conserved exported protein of unknown function (probable gene of SST VI cluster) [K11906]
XDD1_3759: conserved hypothetical protein (probable lipoprotein of SST VI cluster) [K11906]
XDD1_1893: Conserved hypothetical protein (ImcF domain protein precursor of SST VI cluster) [K11891]
XDD1_2039: Conserved hypothetical protein (ImcF-like domain protein precursor of SST VI cluster) [K11891]
XDD1_3705: conserved protein of unknown function [K11891]
XDD1_3720: protein of unknown function [K11891]
XDD1_3752: Conserved hypothetical protein (probable component of SST VI cluster) [K11891]
XDD1_1894: Conserved hypothetical protein with OmpA/MotB domains (probable component of SST VI cluster) [K11892]
XDD1_2040: Conserved hypothetical protein with OmpA/MotB domains (probable component of SST VI cluster) [K11892]
XDD1_3757: conserved hypothetical protein (probable component of SST VI cluster) [K11892]
XDD1_1884: putative ClpA/B-type chaperone (Putative ATPase with chaperone activity; probable component of SST VI cluster) [K11907]
XDD1_2030: putative ClpA/B-type chaperone (Putative ATPase with chaperone activity; probable component of SST VI cluster) [K11907]
XDD1_3756: putative ClpA/B-type chaperone (Putative ATPase with chaperone activity; probable component of SST VI cluster) [K11907]

This pathway is Bacterial secretion system - Xenorhabdus doucetiae.
KEGG pathway xdo03070
Class: Environmental Information Processing > Membrane transport
